Pathway: Vancomycin resistance - Ahniella affigens
KEGG pathway xba01502
Organism: Ahniella affigens (Prokaryotes > Bacteria > other Gammaproteobacteria > Ahniella)
Derived from the reference map by orthology, which does not show that the pathway is active here.
Class: Human Diseases > Drug resistance: antimicrobial

[Genes]
- C7S18_11530: hypothetical protein [K08641; EC 3.4.13.22]
- C7S18_01315: D-alanine--D-alanine ligase [K01921; EC 6.3.2.4]
- alr (C7S18_02415): alanine racemase [K01775; EC 5.1.1.1]
- C7S18_01290: UDP-N-acetylmuramoyl-tripeptide--D-alanyl-D-alanine ligase [K01929; EC 6.3.2.10]
- C7S18_01295: phospho-N-acetylmuramoyl-pentapeptide-transferase [K01000; EC 2.7.8.13]
- murG (C7S18_01305): undecaprenyldiphospho-muramoylpentapeptide beta-N-acetylglucosaminyltransferase [K02563; EC 2.4.1.227]
- C7S18_14960: hypothetical protein [K07260; EC 3.4.17.14]
